Redox Metabolism in Streptomyces sulphureus DSM 40104
Subsystem of EMBL GEMs Streptomyces sulphureus DSM 40104, a genome-scale metabolic model of Streptomyces sulphureus DSM 40104. It holds 4 reactions and 7 genes.
The model file names no subsystems; reactions are grouped by the subsystem or pathway that their identifiers have in BiGG, VMH, KEGG or MetaCyc, so a group may be only a fragment of its pathway.

1. Aldehyde dehydrogenase  formaldehyde  NAD, EC 1.2.1.46
   Formaldehyde + H2O + NAD+ -> Formate + 2 H+ + NADH  (cytosol)
   Genes: WP_019545433.1 or WP_019545438.1 or WP_019545609.1 or WP_019549252.1 or WP_026328064.1

2. BMNMSHS
   Mycothiol (reduced) + Bimane -> 2 H+ + Bimane conjugated mycothiol (mtb)  (cytosol)

3. Cys-1D-myo-inositol 2-deoxy-D-glucopyranoside synthase
   ATP + L-Cysteine + 1D-myo-inositol 2-deoxy-D-glucopyranoside -> AMP + 2 H+ + Diphosphate + Cys-1D-myo-inositol 2-deoxy-D-glucopyranoside  (cytosol)
   Genes: WP_026328037.1

4. Formyl coa hydrolase, EC 3.1.2.10
   Formyl-CoA + H2O -> CoA + Formate + H+  (cytosol)
   Genes: WP_019544501.1

Genes: WP_019545433.1, WP_019545438.1, WP_019545609.1, WP_019549252.1, WP_026328064.1, WP_026328037.1, WP_019544501.1